Organism: Sinobaca qinghaiensis. Proteins placed by automatic annotation (unreviewed entries).

Sub-pathway: XMP from IMP
Step 1 of 1: IMP dehydrogenase (EC 1.1.1.205). Genes: guaB (ATL39_3348, A0A419UU30)
  IMP + NAD(+) + H2O = XMP + NADH + H(+) [RHEA:11708]

Pathway: XMP biosynthesis via de novo pathway (purine metabolism) in Sinobaca qinghaiensis.
